Constitutive androstane receptor pathway
Organism: Rattus norvegicus. WikiPathways WP2875.
This pathway was inferred from Homo sapiens pathway WP2875.gpml (WP2875_r141123) with a 86.0% conversion rate.
Classified as: signaling pathway

The Constitutive Androstane Receptor (CAR) is a nuclear receptor and functions as a sensor for xenobiotics. It regulates transcription of genes encoding proteins in metabolism and excretion of xenobiotics.

Proteins on this pathway have targeted assays available via the CPTAC Assay Portal.

Interactions (the order is not curated; it follows the arrows of the diagram):
1. Ligand binds Nr1i3
2. Nr1i3:HSP90AA1:Dnajc7 complex is converted to Nr1i3:Ligand complex + HSP90AA1:Dnajc7 complex
3. Nr1i3:Ligand complex leads to PBREM (Rxra:Nr1i3:Ligand complex) (with Rxra [nucleus])

Also drawn, without a connecting line: (Abcb1b (Abcb1a), Abcc2, Abcc3); (Ugt1a3 (Ugt1a5), UGT1A4, UGT1A6, UGT1A9, UGT1A3); Coregulators (Ncoa6, Sp1, Ncoa1, Ppargc1a, Ncoa2, Smc1a); (CYP2C9 (Cyp2c7l1), Cyp2a3, CYP2C19 (Cyp2c7l1), GSTA2 (Gsta3l1), Cyp3a62, CYP2B6); (Cyp4a3, Sult5a1, SULT2A1 (LOC134485278), Alas1, Ehhadh, Foxo1); Ptpa

Genes and proteins (27): Nr1i3, Rxra, Ptpa, HSP90AA1, Dnajc7, Ncoa6, Sp1, Ncoa1, Ppargc1a, Ncoa2, Smc1a, Cyp2c7l1, Abcb1a, Ugt1a5, Abcc2, Cyp2a3, Cyp4a3, Sult5a1, Gsta3l1, Cyp3a62, LOC134485278, Alas1, Ehhadh, Abcc3, Ugt1a9, Ugt1a3, Foxo1

Metabolites: Ligand (CHEBI:77326)

Diagram labels: CAR target genes; Phase 2 metabolism; Multi-drug resistance; Other; Drug and steroid metabolism; TATA box
Notes on components:
- Nr1i3: nuclear receptor subfamily 1, group I, member 3
- Rxra: retinoid X receptor, alpha
- Ptpa: plays a role in translocation of CAR
- HSP90AA1: heat shock protein 90kDa alpha (cytosolic), class A member 1
- Dnajc7: DnaJ (Hsp40) homolog, subfamily C, member 7
- Ncoa6: nuclear receptor coactivator 6
- Sp1: Sp1 transcription factor
- Ncoa1: nuclear receptor coactivator 1
- Ppargc1a: peroxisome proliferator-activated receptor gamma, coactivator 1 alpha
- Ncoa2: nuclear receptor coactivator 2
- Smc1a: structural maintenance of chromosomes 1A
- CYP2C9 (Cyp2c7l1): cytochrome P450, family 2, subfamily C, polypeptide 9
- Abcb1b (Abcb1a): ATP-binding cassette, sub-family B (MDR/TAP), member 1
- Abcc2: ATP-binding cassette, sub-family C (CFTR/MRP), member 2
- Cyp2a3: cytochrome P450, family 2, subfamily A, polypeptide 6
- CYP2C19 (Cyp2c7l1): cytochrome P450, family 2, subfamily C, polypeptide 19
- Sult5a1: during fasting
- GSTA2 (Gsta3l1): glutathione S-transferase alpha 2
- Cyp3a62: cytochrome P450, family 3, subfamily A, polypeptide 5
- Cyp3a62: cytochrome P450, family 3, subfamily A, polypeptide 4
- CYP2B6: cytochrome P450, family 2, subfamily B, polypeptide 6
- Abcc3: ATP-binding cassette, sub-family C (CFTR/MRP), member 3
Literature for components:
- Rxra: PMID 15610735, 11803135
- CYP2C9 (Cyp2c7l1): PMID 18288955
- Abcb1b (Abcb1a): PMID 12611900
- Ugt1a3 (Ugt1a5): PMID 11343253
- Abcc2: PMID 15581595
- Cyp2a3: PMID 12611900
- Cyp4a3: PMID 15581595
- CYP2C19 (Cyp2c7l1): PMID 18288955
- Sult5a1: PMID 15004031
- GSTA2 (Gsta3l1): PMID 12611900
- Cyp3a62: PMID 18288955
- SULT2A1 (LOC134485278): PMID 17595319
- Alas1: PMID 12611900
- Ehhadh: PMID 15581595
- CYP2B6: PMID 18288955
- Abcc3: PMID 15581595
- UGT1A4: PMID 21420387
- UGT1A6: PMID 21420387
- UGT1A9: PMID 21420387
- UGT1A3: PMID 21420387
- Foxo1: PMID 15340055
References:
- Drocourt L et al. (2002) Expression of CYP3A4, CYP2B6, and CYP2C9 is regulated by the vitamin D receptor pathway in primary human hepatocytes. J Biol Chem. PMID 11991950
- Cai Y et al. (2002) The role of hepatocyte RXR alpha in xenobiotic-sensing nuclear receptor-mediated pathways. Eur J Pharm Sci. PMID 11803135
- Bock KW (2011) From differential induction of UDP-glucuronosyltransferases in rat liver to characterization of responsible ligand-activated transcription factors, and their multilevel crosstalk in humans. Biochem Pharmacol. PMID 21420387
- Maglich JM et al. (2003) Identification of a novel human constitutive androstane receptor (CAR) agonist and its use in the identification of CAR target genes. J Biol Chem. PMID 12611900
- Pavek P et al. (2008) Xenobiotic-induced transcriptional regulation of xenobiotic metabolizing enzymes of the cytochrome P450 superfamily in human extrahepatic tissues. Curr Drug Metab. PMID 18288955
- Weiss C et al. (2005) TCDD induces c-jun expression via a novel Ah (dioxin) receptor-mediated p38-MAPK-dependent pathway. Oncogene. PMID 15897893
- Wang JC et al. (2004) Chromatin immunoprecipitation (ChIP) scanning identifies primary glucocorticoid receptor target genes. Proc Natl Acad Sci U S A. PMID 15501915
- Willson TM et al. (2002) PXR, CAR and drug metabolism. Nat Rev Drug Discov. PMID 12120277
- Jeon MS et al. (2000) The murine IL-2 promoter contains distal regulatory elements responsive to the Ah receptor, a member of the evolutionarily conserved bHLH-PAS transcription factor family. J Immunol. PMID 11120824
- Marchand A et al. (2005) 2,3,7,8-Tetrachlorodibenzo-p-dioxin induces insulin-like growth factor binding protein-1 gene expression and counteracts the negative effect of insulin. Mol Pharmacol. PMID 15496506
- Rochette-Egly C et al. (2009) Dynamic and combinatorial control of gene expression by nuclear retinoic acid receptors (RARs). Nucl Recept Signal. PMID 19471584
- Xu RX et al. (2004) A structural basis for constitutive activity in the human CAR/RXRalpha heterodimer. Mol Cell. PMID 15610735
- Gao H et al. (2008) Genome-wide identification of estrogen receptor alpha-binding sites in mouse liver. Mol Endocrinol. PMID 17901129
- Handschin C et al. (2005) Regulatory network of lipid-sensing nuclear receptors: roles for CAR, PXR, LXR, and FXR. Arch Biochem Biophys. PMID 15581595
- Smoak KA et al. (2004) Mechanisms of glucocorticoid receptor signaling during inflammation. Mech Ageing Dev. PMID 15541765
- Han S et al. (2009) Mechanism of vitamin D receptor inhibition of cholesterol 7alpha-hydroxylase gene transcription in human hepatocytes. Drug Metab Dispos. PMID 19106115
- Hockley SL et al. (2007) AHR- and DNA-damage-mediated gene expression responses induced by benzo(a)pyrene in human cell lines. Chem Res Toxicol. PMID 17944540
- Nilsson S et al. (2011) Estrogen receptors: therapies targeted to receptor subtypes. Clin Pharmacol Ther. PMID 21124311
- Hashimoto K et al. (2011) Crosstalk of thyroid hormone receptor and liver X receptor in lipid metabolism and beyond [Review]. Endocr J. PMID 21908933
- Rowlands JC et al. (1997) Aryl hydrocarbon receptor-mediated signal transduction. Crit Rev Toxicol. PMID 9099515
- Rodríguez-Sosa M et al. (2005) Over-production of IFN-gamma and IL-12 in AhR-null mice. FEBS Lett. PMID 16289099
- Vezina CM et al. (2004) Subchronic exposure to TCDD, PeCDF, PCB126, and PCB153: effect on hepatic gene expression. Environ Health Perspect. PMID 15598615
- Fijten RR et al. (2013) Pathways for ligand activated nuclear receptors to unravel the genomic responses induced by hepatotoxicants. Curr Drug Metab. PMID 24261707
- Le Vee M et al. (2010) Involvement of aryl hydrocarbon receptor in basal and 2,3,7,8-tetrachlorodibenzo-p-dioxin-induced expression of target genes in primary human hepatocytes. Toxicol In Vitro. PMID 20619336
- Köhle C et al. (2007) Coordinate regulation of Phase I and II xenobiotic metabolisms by the Ah receptor and Nrf2. Biochem Pharmacol. PMID 17266942
- Maglich JM et al. (2004) The nuclear receptor CAR is a regulator of thyroid hormone metabolism during caloric restriction. J Biol Chem. PMID 15004031
- Gadaleta RM et al. (2010) Bile acids and their nuclear receptor FXR: Relevance for hepatobiliary and gastrointestinal disease. Biochim Biophys Acta. PMID 20399894
- Hariparsad N et al. (2009) Identification of pregnane-X receptor target genes and coactivator and corepressor binding to promoter elements in human hepatocytes. Nucleic Acids Res. PMID 19129222
- Lindsey S et al. (2011) The aryl hydrocarbon receptor (AHR) transcription factor regulates megakaryocytic polyploidization. Br J Haematol. PMID 21226706
- Tachibana K et al. (2005) Gene expression profiling of potential peroxisome proliferator-activated receptor (PPAR) target genes in human hepatoblastoma cell lines inducibly expressing different PPAR isoforms. Nucl Recept. PMID 16197558
- Kodama S et al. (2004) Nuclear receptors CAR and PXR cross talk with FOXO1 to regulate genes that encode drug-metabolizing and gluconeogenic enzymes. Mol Cell Biol. PMID 15340055
- Li AC et al. (2004) PPAR- and LXR-dependent pathways controlling lipid metabolism and the development of atherosclerosis. J Lipid Res. PMID 15489539
- Pascussi JM et al. (2003) The expression of CYP2B6, CYP2C9 and CYP3A4 genes: a tangle of networks of nuclear and steroid receptors. Biochim Biophys Acta. PMID 12573484
- Timsit YE et al. (2007) CAR and PXR: the xenobiotic-sensing receptors. Steroids. PMID 17284330
- Haarmann-Stemmann T et al. (2009) Growth factors, cytokines and their receptors as downstream targets of arylhydrocarbon receptor (AhR) signaling pathways. Biochem Pharmacol. PMID 18848820
- Echchgadda I et al. (2007) The xenobiotic-sensing nuclear receptors pregnane X receptor, constitutive androstane receptor, and orphan nuclear receptor hepatocyte nuclear factor 4alpha in the regulation of human steroid-/bile acid-sulfotransferase. Mol Endocrinol. PMID 17595319
- Weiss C et al. (2008) TCDD deregulates contact inhibition in rat liver oval cells via Ah receptor, JunD and cyclin A. Oncogene. PMID 17952121
- Mimura J et al. (2003) Functional role of AhR in the expression of toxic effects by TCDD. Biochim Biophys Acta. PMID 12573486
- Sugatani J et al. (2001) The phenobarbital response enhancer module in the human bilirubin UDP-glucuronosyltransferase UGT1A1 gene and regulation by the nuclear receptor CAR. Hepatology. PMID 11343253
- Mandard S et al. (2004) Peroxisome proliferator-activated receptor alpha target genes. Cell Mol Life Sci. PMID 14999402
- Krogsdam AM et al. (2002) Nuclear receptor corepressor-dependent repression of peroxisome-proliferator-activated receptor delta-mediated transactivation. Biochem J. PMID 11903058